Branched-chain amino acid catabolism

Organism: Caenorhabditis elegans
Source: Reactome R-CEL-70895; GO: branched-chain amino acid catabolic process (GO:0009083)

Inferred computationally, by protein orthology, from the curated human pathway; names of forms and residue numbers follow that pathway's proteins.

Part of: Amino acid and derivative metabolism
Child pathways:
- BCKDH synthesizes BCAA-CoA from KIC, KMVA, KIV

PMID: 30485760

Steps, following the curated links (steps without a link are placed after those that make their inputs):

1. isobutyryl-CoA + FAD => methacrylyl-CoA + FADH2
ISB-CoA + FAD + H+ -> MACR-CoA + FADH2
Location: mitochondrial matrix
Catalyst: ACAD8 tetramer, acyl-CoA dehydrogenase activity (EC 1.3.99.3)
Where:
  ISB-CoA = isobutyryl-CoA(4-)
  MACR-CoA = methacrylyl-CoA(4-)
  ACAD8 tetramer = complex of 4 FAD, 4 acdh-9
PMID: 14752098, 9889013, 12359132
Follows, from another pathway: DBT transfers BCAA to CoA (in BCKDH synthesizes BCAA-CoA from KIC, KMVA, KIV)
Followed by: step 2

2. ECHS1 hydrates methacrylyl-CoA
H2O + MACR-CoA -> bHIB-CoA
Location: mitochondrial matrix
Catalyst: ECHS1 hexamer, enoyl-CoA hydratase activity (active unit: ECHS1 (ech-6)) (EC 4.2.1.17)
Where:
  bHIB-CoA = (S)-3-hydroxyisobutyryl-CoA(4-)
  ECHS1 hexamer = complex of 6 ECHS1 (ech-6)
PMID: 26251176
Followed by: step 3

3. beta-hydroxyisobutyryl-CoA + H2O => beta-hydroxyisobutyrate + CoA
H2O + bHIB-CoA -> bHIBA + CoA + H+
Location: mitochondrial matrix
Catalyst: hach-1, 3-hydroxyisobutyryl-CoA hydrolase activity (EC 3.1.2.4)
Where:
  bHIBA = (S)-3-hydroxyisobutyrate
  CoA = coenzyme A(4-)
PMID: 8824301
Followed by: step 4

4. beta-hydroxyisobutyrate + NAD+ <=> methylmalonyl semialdehyde + NADH + H+
bHIBA + NAD -> NADH + 2M3OPROA + H+
Location: mitochondrial matrix
Catalyst: HIBADH tetramer, 3-hydroxyisobutyrate dehydrogenase activity (EC 1.1.1.31)
Where:
  2M3OPROA = (S)-methylmalonate semialdehyde
  HIBADH tetramer = complex of 4 HIBADH (B0250.5)
PMID: 13416257
Followed by: step 6

5. methylmalonyl semialdehyde + NADH + H+ <=> beta-hydroxyisobutyrate + NAD+
NADH + 2M3OPROA + H+ -> bHIBA + NAD
Location: mitochondrial matrix
Catalyst: HIBADH tetramer, 3-hydroxyisobutyrate dehydrogenase activity (EC 1.1.1.31)
PMID: 13416257

6. methylmalonate semialdehyde + NAD+ + CoA + H2O => propionyl-CoA + HCO3- + NADH + H+
H2O + NAD + CoA + 2M3OPROA -> HCO3- + PROP-CoA + NADH + H+
Location: mitochondrial matrix
Catalyst: ALDH6A1 (alh-8), methylmalonate-semialdehyde dehydrogenase (acylating, NAD+) activity (EC 1.2.1.27)
Where:
  HCO3- = hydrogencarbonate
  PROP-CoA = propionyl-CoA(4-)
PMID: 10947204, 1527093
Leads on, in another pathway, to: propionyl-CoA + CO2 + ATP <=> D-methylmalonyl-CoA + ADP + orthophosphate (in Propionyl-CoA catabolism)

7. a-ketoisocaproate, a-keto-b-methylvalerate, or a-ketoisovalerate + glutamate <=> leu, ile, or val + alpha-ketoglutarate [BCAT2]
BCAAs + L-Glu -> 2OG + Leu, Ile, Val
Location: mitochondrial matrix
Catalyst: BCAT2 dimer, branched-chain-amino-acid:2-oxoglutarate transaminase activity (EC 2.6.1.42)
Where:
  BCAAs = any of KIC, KMVA, KIV
  KIC = 4-methyl-2-oxopentanoate
  KMVA = (S)-3-methyl-2-oxovalerate
  KIV = 3-methyl-2-oxobutanoate
  L-Glu = L-glutamate(1-)
  2OG = 2-oxoglutarate(2-)
  Leu, Ile, Val = any of L-Leu, L-Ile, L-Val
  L-Leu = L-leucine zwitterion
  L-Ile = L-isoleucine zwitterion
  L-Val = L-valine zwitterion
  BCAT2 dimer = complex of 2 bcat-1 {N6-pyridoxal phosphate-L-lysine at 229}
PMID: 11264579, 9165094, 12269802

8. leu, ile, or val + alpha-ketoglutarate <=> a-ketoisocaproate, a-keto-b-methylvalerate, or a-ketoisovalerate + glutamate [BCAT2]
2OG + Leu, Ile, Val -> BCAAs + L-Glu
Location: mitochondrial matrix
Catalyst: BCAT2 dimer, branched-chain-amino-acid:2-oxoglutarate transaminase activity (EC 2.6.1.42)
PMID: 11264579, 9165094, 12269802
Leads on, in another pathway, to: BCKDHA:BCKDHB tetramer decarboxylates KIC, KMVA, KIV (in BCKDH synthesizes BCAA-CoA from KIC, KMVA, KIV)

9. 2-oxoglutarate + L-valine => 3-methyl-2-oxobutanoate + L-glutamate
2OG + Leu, Ile, Val -> KIC,KMVA,KIV + L-Glu
Location: cytosol
Catalyst: BCAT1 dimer, branched-chain-amino-acid:2-oxoglutarate transaminase activity (EC 2.6.1.42)
Where:
  KIC,KMVA,KIV = any of KIC, KMVA, KIV
  BCAT1 dimer = complex of 2 Homologues of PXLP-BCAT1
  Homologues of PXLP-BCAT1 = any of bcat-1 {N6-pyridoxal phosphate-L-lysine at 222}, PXLP-BCAT1 (Y44A6D.5)
  PXLP-BCAT1 (Y44A6D.5): with N6-pyridoxal phosphate-L-lysine at 222
PMID: 16141215
Leads on, in another pathway, to: L-Glutamate loading of synaptic vesicle (in Glutamate Neurotransmitter Release Cycle); BCKDHA:BCKDHB tetramer decarboxylates KIC, KMVA, KIV (in BCKDH synthesizes BCAA-CoA from KIC, KMVA, KIV)

10. a-ketoisocaproate, a-keto-b-methylvalerate, or a-ketoisovalerate + glutamate <=> leu, ile, or val + alpha-ketoglutarate [BCAT1]
KIC,KMVA,KIV + L-Glu -> 2OG + Leu, Ile, Val
Location: cytosol
Catalyst: BCAT1 dimer, branched-chain-amino-acid:2-oxoglutarate transaminase activity (EC 2.6.1.42)
PMID: 16141215

11. isovaleryl-CoA + FAD => beta-methylcrotonyl-CoA + FADH2
ISV-CoA + FAD + H+ -> bMC-CoA + FADH2
Location: mitochondrial matrix
Catalyst: IVD tetramer, 3-methylbutanoyl-CoA dehydrogenase activity (EC 1.3.8.4)
Where:
  ISV-CoA = isovaleryl-CoA(4-)
  bMC-CoA = 3-methylbut-2-enoyl-CoA(4-)
  IVD tetramer = complex of 4 IVD (ivd-1), 4 FAD
PMID: 3597357, 6928646, 9214289
Follows, from another pathway: DBT transfers BCAA to CoA (in BCKDH synthesizes BCAA-CoA from KIC, KMVA, KIV)
Followed by: step 12

12. beta-methylcrotonyl-CoA + ATP + HCO3- <=> beta-methylglutaconyl-CoA + ADP + orthophosphate + H2O (MCCA)
HCO3- + bMC-CoA + ATP -> Pi + bMG-CoA + ADP + H+
Location: mitochondrial matrix
Catalyst: 6x(Btn-MCCC1:MCCC2), methylcrotonoyl-CoA carboxylase activity (EC 6.4.1.4)
Where:
  bMG-CoA = trans-3-methylglutaconyl-CoA(5-)
  6x(Btn-MCCC1:MCCC2) = complex of 6 mccc-1 {N6-biotinyl-L-lysine at 681}, 6 mccc-2
PMID: 16023992, 7356336, 11181649, 11406611
Followed by: step 14

13. beta-methylglutaconyl-CoA + ADP + orthophosphate <=> beta-methylcrotonyl-CoA + ATP + HCO3- (MCCA)
Pi + bMG-CoA + ADP + H+ -> HCO3- + bMC-CoA + ATP
Location: mitochondrial matrix
Catalyst: 6x(Btn-MCCC1:MCCC2), methylcrotonoyl-CoA carboxylase activity (EC 6.4.1.4)
PMID: 11181649, 11406611

14. 3-methyl-(2E)-glutaconyl-CoA + H2O => (3S)-hydroxy-3-methylglutaryl-CoA
H2O + bMG-CoA -> HMG-CoA
Location: mitochondrial matrix
Catalyst: AUH hexamer, methylglutaconyl-CoA hydratase activity (EC 4.2.1.18)
Where:
  HMG-CoA = (3S)-3-hydroxy-3-methylglutaryl-CoA(5-)
  AUH hexamer = complex of 6 ech-5
PMID: 11738050, 12434311, 3082934

15. alpha-methyl-beta-hydroxybutyryl-CoA + NAD+ <=> alpha-methylacetoacetyl-CoA + NADH + H+
aMbHBUT-CoA + NAD -> 2MACA-CoA + NADH + H+
Location: mitochondrial matrix
Catalyst: HSD17B10 tetramer, (3S)-3-hydroxyacyl-CoA dehydrogenase (NAD+) activity (EC 1.1.1.35)
Where:
  aMbHBUT-CoA = (2S,3S)-3-hydroxy-2-methylbutanoyl-CoA(4-)
  2MACA-CoA = 2-methylacetoacetyl-CoA(4-)
  HSD17B10 tetramer = complex of 4 ard-1
PMID: 15342248, 12696021
Followed by: step 16

16. 2-methyl-3-oxobutanoyl-CoA + CoA => acetyl-CoA + propanoyl-CoA
2MACA-CoA + CoA -> Ac-CoA + PROP-CoA
Location: mitochondrial matrix
Catalyst: ACAT1 tetramer, acetyl-CoA C-acetyltransferase activity (EC 2.3.1.9)
Where:
  Ac-CoA = acetyl-CoA(4-)
  ACAT1 tetramer = complex of 4 ACAT1(35-427) (kat-1)
PMID: 17371050
Leads on, in another pathway, to: propionyl-CoA + CO2 + ATP <=> D-methylmalonyl-CoA + ADP + orthophosphate (in Propionyl-CoA catabolism); CS acetylates OA to citrate (in Citric acid cycle (TCA cycle))

17. alpha-methylacetoacetyl-CoA + NADH + H+ <=> alpha-methyl-beta-hydroxybutyryl-CoA + NAD+
2MACA-CoA + NADH + H+ -> aMbHBUT-CoA + NAD
Location: mitochondrial matrix
Catalyst: HSD17B10 tetramer, (3S)-3-hydroxyacyl-CoA dehydrogenase (NAD+) activity (EC 1.1.1.35)
PMID: 15342248, 12696021

18. CRAT transfers ISB to CAR
ISB-CoA + CAR -> ISB-CAR + CoA
Location: mitochondrial matrix
Catalyst: CRAT (B0395.3) [mitochondrial inner membrane], carnitine O-acyltransferase activity (EC 2.3.1)
Where:
  CAR = (R)-carnitine
  ISB-CAR = O-isobutyryl-L-carnitine
PMID: 23485643
Follows, from another pathway: DBT transfers BCAA to CoA (in BCKDH synthesizes BCAA-CoA from KIC, KMVA, KIV)

19. GLYAT transfers ISB to glycine
Gly + ISB-CoA -> ISB-Gly + CoA + H+
Location: mitochondrial matrix
Catalyst: Homologues of GLYAT, glycine N-acyltransferase activity (EC 2.3.1.13)
Where:
  Gly = glycine zwitterion
  ISB-Gly = N-isobutyrylglycinate
  Homologues of GLYAT = any of GLYAT (T10B10.4), GLYAT (F43H9.4)
PMID: 3707752
Follows, from another pathway: DBT transfers BCAA to CoA (in BCKDH synthesizes BCAA-CoA from KIC, KMVA, KIV)

20. alpha-methylbutyryl-CoA + FAD => tiglyl-CoA + FADH2
2MBUT-CoA + FAD + H+ -> FADH2 + tiglyl-CoA
Location: mitochondrial matrix
Catalyst: ACADSB tetramer, acyl-CoA dehydrogenase activity (EC 1.3.99.3)
Where:
  2MBUT-CoA = (R)-2-methylbutanoyl-CoA(4-)
  tiglyl-CoA = 2-methylcrotonoyl-CoA(4-)
  ACADSB tetramer = complex of 4 FAD, 4 acdh-3
PMID: 11013134, 10832746
Follows, from another pathway: DBT transfers BCAA to CoA (in BCKDH synthesizes BCAA-CoA from KIC, KMVA, KIV)

Members (sub-pathways included) (21): B0250.5, B0395.3, F43H9.4, T10B10.4, Y44A6D.5, acdh-3, acdh-9, alh-8, ard-1, bcat-1, bckd-1A, bckd-1B, dbt-1, dld-1, ech-5, ech-6, hach-1, ivd-1, kat-1, mccc-1, mccc-2